Pathway: Carbapenem biosynthesis - Sphingomonas morindae
KEGG pathway smor00332
Organism: Sphingomonas morindae (Prokaryotes > Bacteria > Alphaproteobacteria > Sphingomonas)
Projected from a reference pathway through KEGG orthologs, so not all of it need apply to this organism.
Only part of this genome's gene assignments is listed here.
Class: Metabolism > Biosynthesis of other secondary metabolites

[Reactions]
- L-Glutamate => L-Glutamyl 5-phosphate. ATP + L-Glutamate <=> ADP + L-Glutamyl 5-phosphate (R00239, EC 2.7.2.11). Catalysed by glutamate 5-kinase: proB (LHA26_01535).
- L-Glutamyl 5-phosphate => L-Glutamate 5-semialdehyde. L-Glutamate 5-semialdehyde + Orthophosphate + NADP+ <=> L-Glutamyl 5-phosphate + NADPH + H+ (R03313, EC 1.2.1.41). Catalysed by glutamate-5-semialdehyde dehydrogenase: LHA26_03730.
